# Dbr1
Organism: Mus musculus (translated from human by orthology)
Evidence: text mining, prediction, high-throughput screens or automatic expansion of pathway diagrams; not curated as such by hand
Identifier: Q923B1
Protein name: Lariat debranching enzyme

Text-mined or predicted regulation:
- Transcription factors without a cited paper, each regulates transcription of Dbr1: Brca1 [ENCODE-proximal]; Ctcf, E2f4, Gata2, Gata3, Stat1 [PAZAR, DoRothEA confidence D]; Ets1 [JASPAR, PAZAR, DoRothEA confidence C]